Organism: Mixta theicola. Proteins placed by automatic annotation (unreviewed entries).

Sub-pathway: S-methyl-5-thio-alpha-D-ribose 1-phosphate from S-methyl-5'-thioadenosine (hydrolase route)
Step 1 of 2: adenosylhomocysteine nucleosidase (EC 3.2.2.9); methylthioadenosine nucleosidase (EC 3.2.2.16). Genes: mtnN (COO59_11575, A0A2K1Q9F2)
  S-methyl-5'-thioadenosine + H2O = 5-(methylsulfanyl)-D-ribose + adenine [RHEA:13617]
  5'-deoxyadenosine + H2O = 5-deoxy-D-ribose + adenine [RHEA:29859]
  S-adenosyl-L-homocysteine + H2O = S-(5-deoxy-D-ribos-5-yl)-L-homocysteine + adenine [RHEA:17805]
Step 2 of 2: S-methyl-5-thioribose kinase (EC 2.7.1.100). Genes: mtnK (COO59_06500, A0A2K1QCJ8)
  5-(methylsulfanyl)-D-ribose + ATP = 5-(methylsulfanyl)-alpha-D-ribose 1-phosphate + ADP + H(+) [RHEA:22312]

Sub-pathway: L-methionine from S-methyl-5-thio-alpha-D-ribose 1-phosphate
Step 1 of 6: S-methyl-5-thioribose-1-phosphate isomerase (EC 5.3.1.23). Genes: mtnA (COO59_06505, A0A2K1QCI7)
  5-(methylsulfanyl)-alpha-D-ribose 1-phosphate = 5-(methylsulfanyl)-D-ribulose 1-phosphate [RHEA:19989]
  5-deoxy-alpha-D-ribose 1-phosphate = 5-deoxy-D-ribulose 1-phosphate [RHEA:61296]
Step 2 of 6: methylthioribulose 1-phosphate dehydratase (EC 4.2.1.109). Genes: mtnB (COO59_06520, A0A2K1QCJ9)
  5-(methylsulfanyl)-D-ribulose 1-phosphate = 5-methylsulfanyl-2,3-dioxopentyl phosphate + H2O [RHEA:15549]
Step 3 of 6: acireductone synthase (EC 3.1.3.77). Genes: mtnC (COO59_06515, A0A2K1QCJ2)
  5-methylsulfanyl-2,3-dioxopentyl phosphate + H2O = 1,2-dihydroxy-5-(methylsulfanyl)pent-1-en-3-one + phosphate [RHEA:21700]
Step 5 of 6: acireductone dioxygenase (Ni(2+)-requiring) (EC 1.13.11.53); acireductone dioxygenase (Fe(2+)-requiring) (EC 1.13.11.54). Genes: mtnD (COO59_06510, A0A2K1QCJ5)
  1,2-dihydroxy-5-(methylsulfanyl)pent-1-en-3-one + O2 = 3-(methylsulfanyl)propanoate + CO + formate + 2 H(+) [RHEA:14161]
  1,2-dihydroxy-5-(methylsulfanyl)pent-1-en-3-one + O2 = 4-methylsulfanyl-2-oxobutanoate + formate + 2 H(+) [RHEA:24504]

Pathway: L-methionine biosynthesis via salvage pathway (amino-acid biosynthesis) in Mixta theicola.
